Organism: Panicum hallii
Source: MapMan bin assignment (PLAZA 5.0)

Genes assigned to this bin (1):
- Pahal.2G225800

MapMan bin: Protein translocation > peroxisome > PEX19 insertion system > membrane anchor component PEX3
Identifier: 23.4.2.2
Parent bin: Protein translocation > peroxisome > PEX19 insertion system
